(R)-pantothenate biosynthesis in Candidatus Enterococcus testudinis

Class: Cofactor biosynthesis. Proteins placed by automatic annotation (unreviewed entries).

Sub-pathway: (R)-pantoate from 3-methyl-2-oxobutanoate
Step 2 of 2: 2-dehydropantoate 2-reductase (EC 1.1.1.169). Genes: A5886_002682 (A0A242A9F9)
  (R)-pantoate + NADP(+) = 2-dehydropantoate + NADPH + H(+) [RHEA:16233]
